Pathway: C5-Branched dibasic acid metabolism - Sporosarcina sp. P33
KEGG pathway spor00660
Organism: Sporosarcina sp. P33 (Prokaryotes > Bacteria > Bacilli > Sporosarcina)
Projected from a reference pathway through KEGG orthologs, so not all of it need apply to this organism.
Class: Metabolism > Carbohydrate metabolism

[Isoleucine biosynthesis, pyruvate => 2-oxobutanoate (module M00535, partly present)]
1) Pyruvate => (R)-2-Methylmalate. Reaction R07399. No gene is listed for this step.
2) (R)-2-Methylmalate <=> 2-Methylmaleate. (R)-2-Methylmalate <=> 2-Methylmaleate + H2O (R03896, EC 4.2.1.35). Catalysed by 3-isopropylmalate/(R)-2-methylmalate dehydratase large subunit: SporoP33_12525; 3-isopropylmalate/(R)-2-methylmalate dehydratase small subunit: SporoP33_12530.
3) 2-Methylmaleate <=> D-erythro-3-Methylmalate. 2-Methylmaleate + H2O <=> D-erythro-3-Methylmalate (R03898, EC 4.2.1.35). Catalysed by 3-isopropylmalate/(R)-2-methylmalate dehydratase large subunit: SporoP33_12525; 3-isopropylmalate/(R)-2-methylmalate dehydratase small subunit: SporoP33_12530.
4) D-erythro-3-Methylmalate <=> 2-Oxobutanoate. 2-Oxobutanoate + CO2 + NADH + H+ <=> D-erythro-3-Methylmalate + NAD+ (R00994, EC 1.1.1.85). Catalysed by 3-isopropylmalate dehydrogenase: SporoP33_12520.

[Further reactions]
* Pyruvate => Parapyruvate. Parapyruvate <=> 2 Pyruvate (R00008, EC 4.1.3.17). Catalysed by 4-hydroxy-4-methyl-2-oxoglutarate aldolase: SporoP33_10665.
* Pyruvate => (S)-2-Acetolactate. (S)-2-Acetolactate + CO2 <=> 2 Pyruvate (R00226, EC 2.2.1.6). Catalysed by acetolactate synthase I/II/III large subunit: SporoP33_12500; acetolactate synthase I/III small subunit: SporoP33_12505.
* Itaconate <=> Itaconyl-CoA. ATP + Itaconate + CoA <=> ADP + Orthophosphate + Itaconyl-CoA (R02404, EC 6.2.1.5). Catalysed by succinyl-CoA synthetase alpha subunit: SporoP33_14200; succinyl-CoA synthetase beta subunit: sucC (SporoP33_14195).
